# Carbapenem biosynthesis - Paenibacillus chitinolyticus
KEGG pathway pchi00332
Organism: Paenibacillus chitinolyticus (Prokaryotes > Bacteria > Bacilli > Paenibacillus)
Genes are placed on KEGG's reference pathway by orthology. The organism may not use every step.
Class: Metabolism > Biosynthesis of other secondary metabolites

Reactions
* L-Glutamate => L-Glutamyl 5-phosphate. ATP + L-Glutamate <=> ADP + L-Glutamyl 5-phosphate (R00239, EC 2.7.2.11). Catalysed by glutamate 5-kinase: PC41400_12070.
* L-Glutamyl 5-phosphate => L-Glutamate 5-semialdehyde. L-Glutamate 5-semialdehyde + Orthophosphate + NADP+ <=> L-Glutamyl 5-phosphate + NADPH + H+ (R03313, EC 1.2.1.41). Catalysed by glutamate-5-semialdehyde dehydrogenase: PC41400_12065.
